Organism: Citrus sinensis
Source: PlantRegMap (part 2 of 4)
Method: promoter scan with the factor's binding motif, no further support

Genes with the motif in their promoter, continued:
orange1.1g016666m.g, orange1.1g006722m.g, orange1.1g047728m.g, orange1.1g009556m.g, orange1.1g021756m.g, orange1.1g048145m.g, orange1.1g013771m.g, orange1.1g037241m.g, orange1.1g024358m.g, orange1.1g002869m.g, orange1.1g046926m.g, orange1.1g036946m.g, orange1.1g040373m.g, orange1.1g026326m.g, orange1.1g047569m.g, orange1.1g045396m.g, orange1.1g035890m.g, orange1.1g026437m.g, orange1.1g041180m.g, orange1.1g030350m.g, orange1.1g029976m.g, orange1.1g006669m.g, orange1.1g014362m.g, orange1.1g022661m.g, orange1.1g043975m.g,
orange1.1g003745m.g, orange1.1g013240m.g, orange1.1g010074m.g, orange1.1g020225m.g, orange1.1g001896m.g, orange1.1g043944m.g, orange1.1g028187m.g, orange1.1g005221m.g, orange1.1g008706m.g, orange1.1g032481m.g, orange1.1g038564m.g, orange1.1g015986m.g, orange1.1g008535m.g, orange1.1g011329m.g, orange1.1g017386m.g, orange1.1g023302m.g, orange1.1g004080m.g, orange1.1g042802m.g, orange1.1g023108m.g, orange1.1g035898m.g, orange1.1g042522m.g, orange1.1g044564m.g, orange1.1g008077m.g, orange1.1g021302m.g, orange1.1g031534m.g,
orange1.1g039883m.g, orange1.1g030924m.g, orange1.1g046600m.g, orange1.1g046230m.g, orange1.1g047318m.g, orange1.1g040641m.g, orange1.1g047799m.g, orange1.1g044898m.g, orange1.1g019319m.g, orange1.1g037863m.g, orange1.1g046309m.g, orange1.1g023113m.g, orange1.1g015444m.g, orange1.1g012292m.g, orange1.1g008901m.g, orange1.1g006199m.g, orange1.1g043857m.g, orange1.1g046343m.g, orange1.1g020995m.g, orange1.1g037234m.g, orange1.1g002002m.g, orange1.1g022392m.g, orange1.1g045959m.g, orange1.1g027307m.g, orange1.1g043466m.g,
orange1.1g016699m.g, orange1.1g031229m.g, orange1.1g012253m.g, orange1.1g029361m.g, orange1.1g004078m.g, orange1.1g041346m.g, orange1.1g019193m.g, orange1.1g001640m.g, orange1.1g019384m.g, orange1.1g015442m.g, orange1.1g047012m.g, orange1.1g035406m.g, orange1.1g035699m.g, orange1.1g001088m.g, orange1.1g007818m.g, orange1.1g005298m.g, orange1.1g010437m.g, orange1.1g002871m.g, orange1.1g022294m.g, orange1.1g007796m.g, orange1.1g037918m.g, orange1.1g012778m.g, orange1.1g045723m.g, orange1.1g041302m.g, orange1.1g039027m.g,
orange1.1g037255m.g, orange1.1g015157m.g, orange1.1g007273m.g, orange1.1g038197m.g, orange1.1g046567m.g, orange1.1g000133m.g, orange1.1g002649m.g, orange1.1g038415m.g, orange1.1g035368m.g, orange1.1g045820m.g, orange1.1g002807m.g, orange1.1g002621m.g, orange1.1g029052m.g, orange1.1g042249m.g, orange1.1g043202m.g, orange1.1g004955m.g, orange1.1g009785m.g, orange1.1g033414m.g, orange1.1g047406m.g, orange1.1g005963m.g, orange1.1g019810m.g, orange1.1g024895m.g, orange1.1g010601m.g, orange1.1g003622m.g, orange1.1g014814m.g,
orange1.1g008906m.g, orange1.1g040332m.g, orange1.1g035231m.g, orange1.1g009688m.g, orange1.1g029749m.g, orange1.1g040111m.g, orange1.1g018938m.g, orange1.1g034207m.g, orange1.1g016411m.g, orange1.1g008469m.g, orange1.1g017326m.g, orange1.1g010537m.g, orange1.1g024836m.g, orange1.1g009470m.g, orange1.1g045021m.g, orange1.1g013797m.g, orange1.1g047326m.g, orange1.1g000115m.g, orange1.1g000128m.g, orange1.1g008239m.g, orange1.1g013038m.g, orange1.1g032969m.g, orange1.1g011426m.g, orange1.1g030811m.g, orange1.1g018195m.g,
orange1.1g011200m.g, orange1.1g007020m.g, orange1.1g035124m.g, orange1.1g041714m.g, orange1.1g037919m.g, orange1.1g013411m.g, orange1.1g018425m.g, orange1.1g016028m.g, orange1.1g047371m.g, orange1.1g041453m.g, orange1.1g036260m.g, orange1.1g004435m.g, orange1.1g040560m.g, orange1.1g043656m.g, orange1.1g011245m.g, orange1.1g022821m.g, orange1.1g006287m.g, orange1.1g006645m.g, orange1.1g023817m.g, orange1.1g045845m.g, orange1.1g015443m.g, orange1.1g046108m.g, orange1.1g033597m.g, orange1.1g025213m.g, orange1.1g036907m.g,
orange1.1g014371m.g, orange1.1g044027m.g, orange1.1g007622m.g, orange1.1g009235m.g, orange1.1g026455m.g, orange1.1g011853m.g, orange1.1g019587m.g, orange1.1g003295m.g, orange1.1g012227m.g, orange1.1g021920m.g, orange1.1g040011m.g, orange1.1g038894m.g, orange1.1g028060m.g, orange1.1g040045m.g, orange1.1g009420m.g, orange1.1g002041m.g, orange1.1g002849m.g, orange1.1g012811m.g, orange1.1g002144m.g, orange1.1g047659m.g, orange1.1g014607m.g, orange1.1g024771m.g, orange1.1g015988m.g, orange1.1g022993m.g, orange1.1g025742m.g,
orange1.1g039586m.g, orange1.1g023186m.g, orange1.1g038918m.g, orange1.1g047202m.g, orange1.1g025409m.g, orange1.1g024648m.g, orange1.1g039624m.g, orange1.1g046944m.g, orange1.1g044132m.g, orange1.1g047507m.g, orange1.1g006437m.g, orange1.1g014839m.g, orange1.1g001224m.g, orange1.1g004958m.g, orange1.1g015829m.g, orange1.1g005209m.g, orange1.1g018246m.g, orange1.1g019493m.g, orange1.1g022429m.g, orange1.1g035262m.g, orange1.1g025953m.g, orange1.1g047930m.g, orange1.1g003719m.g, orange1.1g037251m.g, orange1.1g030681m.g,
orange1.1g045787m.g, orange1.1g009144m.g, orange1.1g029144m.g, orange1.1g002823m.g, orange1.1g016283m.g, orange1.1g046589m.g, orange1.1g035449m.g, orange1.1g044557m.g, orange1.1g034189m.g, orange1.1g022233m.g, orange1.1g011548m.g, orange1.1g046487m.g, orange1.1g013154m.g, orange1.1g028569m.g, orange1.1g039329m.g, orange1.1g006386m.g, orange1.1g011598m.g, orange1.1g001322m.g, orange1.1g027523m.g, orange1.1g038468m.g, orange1.1g019468m.g, orange1.1g030896m.g, orange1.1g003919m.g, orange1.1g035582m.g, orange1.1g031228m.g,
orange1.1g027708m.g, orange1.1g035192m.g, orange1.1g014218m.g, orange1.1g034076m.g, orange1.1g007930m.g, orange1.1g018596m.g, orange1.1g019620m.g, orange1.1g043185m.g, orange1.1g038229m.g, orange1.1g043731m.g, orange1.1g001574m.g, orange1.1g013249m.g, orange1.1g046199m.g, orange1.1g007861m.g, orange1.1g012180m.g, orange1.1g031757m.g, orange1.1g011430m.g, orange1.1g002549m.g, orange1.1g035411m.g, orange1.1g009748m.g, orange1.1g005944m.g, orange1.1g046180m.g, orange1.1g000713m.g, orange1.1g046132m.g, orange1.1g010324m.g,
orange1.1g041729m.g, orange1.1g010197m.g, orange1.1g002146m.g, orange1.1g035933m.g, orange1.1g009775m.g, orange1.1g028954m.g, orange1.1g037433m.g, orange1.1g047450m.g, orange1.1g027725m.g, orange1.1g013245m.g, orange1.1g032270m.g, orange1.1g036264m.g, orange1.1g037450m.g, orange1.1g007433m.g, orange1.1g008165m.g, orange1.1g039674m.g, orange1.1g047179m.g, orange1.1g000340m.g, orange1.1g000254m.g, orange1.1g026247m.g, orange1.1g037984m.g, orange1.1g014434m.g, orange1.1g018825m.g, orange1.1g034778m.g, orange1.1g007208m.g,
orange1.1g034310m.g, orange1.1g038629m.g, orange1.1g018188m.g, orange1.1g009380m.g, orange1.1g014769m.g, orange1.1g001570m.g, orange1.1g015980m.g, orange1.1g037945m.g, orange1.1g032471m.g, orange1.1g000524m.g, orange1.1g043726m.g, orange1.1g035421m.g, orange1.1g002213m.g, orange1.1g039889m.g, orange1.1g038978m.g, orange1.1g016463m.g, orange1.1g040797m.g, orange1.1g038217m.g, orange1.1g008421m.g, orange1.1g039409m.g, orange1.1g023809m.g, orange1.1g043053m.g, orange1.1g023399m.g, orange1.1g046706m.g, orange1.1g023369m.g,
orange1.1g040611m.g, orange1.1g039413m.g, orange1.1g033510m.g, orange1.1g034978m.g, orange1.1g020320m.g, orange1.1g033645m.g, orange1.1g023916m.g, orange1.1g016380m.g, orange1.1g046960m.g, orange1.1g047974m.g, orange1.1g024974m.g, orange1.1g048699m.g, orange1.1g017355m.g, orange1.1g018400m.g, orange1.1g019334m.g, orange1.1g046667m.g, orange1.1g039832m.g, orange1.1g041399m.g, orange1.1g040524m.g, orange1.1g034743m.g, orange1.1g048416m.g, orange1.1g044175m.g, orange1.1g030752m.g, orange1.1g039316m.g, orange1.1g004509m.g,
orange1.1g009607m.g, orange1.1g035625m.g, orange1.1g037687m.g, orange1.1g029029m.g, orange1.1g015865m.g, orange1.1g006740m.g, orange1.1g036498m.g, orange1.1g034789m.g, orange1.1g007123m.g, orange1.1g037024m.g, orange1.1g004553m.g, orange1.1g003355m.g, orange1.1g039167m.g, orange1.1g030584m.g, orange1.1g043602m.g, orange1.1g015987m.g, orange1.1g043134m.g, orange1.1g042728m.g, orange1.1g013579m.g, orange1.1g004285m.g, orange1.1g028110m.g, orange1.1g022331m.g, orange1.1g047837m.g, orange1.1g017185m.g, orange1.1g028546m.g,
orange1.1g012850m.g, orange1.1g036064m.g, orange1.1g029644m.g, orange1.1g011452m.g, orange1.1g018182m.g, orange1.1g015627m.g, orange1.1g008131m.g, orange1.1g035101m.g, orange1.1g034722m.g, orange1.1g043628m.g, orange1.1g019668m.g, orange1.1g044979m.g, orange1.1g032718m.g, orange1.1g017992m.g, orange1.1g000338m.g, orange1.1g015702m.g, orange1.1g021881m.g, orange1.1g033997m.g, orange1.1g048738m.g, orange1.1g005880m.g, orange1.1g042584m.g, orange1.1g016098m.g, orange1.1g029026m.g, orange1.1g046453m.g, orange1.1g017279m.g,
orange1.1g027190m.g, orange1.1g011570m.g, orange1.1g043030m.g, orange1.1g002349m.g, orange1.1g015477m.g, orange1.1g043400m.g, orange1.1g041004m.g, orange1.1g016589m.g, orange1.1g021914m.g, orange1.1g014178m.g, orange1.1g031997m.g, orange1.1g037578m.g, orange1.1g047264m.g, orange1.1g015635m.g, orange1.1g003776m.g, orange1.1g014927m.g, orange1.1g037265m.g, orange1.1g041295m.g, orange1.1g012308m.g, orange1.1g036474m.g, orange1.1g016462m.g, orange1.1g038143m.g, orange1.1g018844m.g, orange1.1g045508m.g, orange1.1g006626m.g,
orange1.1g005571m.g, orange1.1g041857m.g, orange1.1g043676m.g, orange1.1g043932m.g, orange1.1g010452m.g, orange1.1g028993m.g, orange1.1g022595m.g, orange1.1g001126m.g, orange1.1g037972m.g, orange1.1g007566m.g, orange1.1g044962m.g, orange1.1g038123m.g, orange1.1g039589m.g, orange1.1g017824m.g, orange1.1g026188m.g, orange1.1g022221m.g, orange1.1g042688m.g, orange1.1g018718m.g, orange1.1g042570m.g, orange1.1g027919m.g, orange1.1g045620m.g, orange1.1g047695m.g, orange1.1g031473m.g, orange1.1g021911m.g, orange1.1g036195m.g,
orange1.1g018493m.g, orange1.1g019505m.g, orange1.1g000127m.g, orange1.1g042559m.g, orange1.1g033406m.g, orange1.1g019787m.g, orange1.1g018559m.g, orange1.1g035681m.g, orange1.1g027010m.g, orange1.1g027324m.g, orange1.1g030216m.g, orange1.1g009837m.g, orange1.1g041472m.g, orange1.1g012971m.g, orange1.1g018270m.g, orange1.1g016657m.g, orange1.1g036986m.g, orange1.1g021938m.g, orange1.1g014966m.g, orange1.1g023318m.g, orange1.1g045148m.g, orange1.1g047611m.g, orange1.1g043915m.g, orange1.1g041082m.g, orange1.1g041972m.g,
orange1.1g020734m.g, orange1.1g028292m.g, orange1.1g028654m.g, orange1.1g001290m.g, orange1.1g033933m.g, orange1.1g032796m.g, orange1.1g040959m.g, orange1.1g003544m.g, orange1.1g042938m.g, orange1.1g048248m.g, orange1.1g032032m.g, orange1.1g013239m.g, orange1.1g007124m.g, orange1.1g001705m.g, orange1.1g037790m.g, orange1.1g001432m.g, orange1.1g022875m.g, orange1.1g003933m.g, orange1.1g033778m.g, orange1.1g019042m.g, orange1.1g012861m.g, orange1.1g043543m.g, orange1.1g018620m.g, orange1.1g028362m.g, orange1.1g030021m.g,
orange1.1g027842m.g, orange1.1g048817m.g, orange1.1g038203m.g, orange1.1g041258m.g, orange1.1g046924m.g, orange1.1g044513m.g, orange1.1g036112m.g, orange1.1g023835m.g, orange1.1g048732m.g, orange1.1g004025m.g, orange1.1g037015m.g, orange1.1g004271m.g, orange1.1g048608m.g, orange1.1g045871m.g, orange1.1g040776m.g, orange1.1g001765m.g, orange1.1g036153m.g, orange1.1g036286m.g, orange1.1g015322m.g, orange1.1g011701m.g, orange1.1g047502m.g, orange1.1g027959m.g, orange1.1g040444m.g, orange1.1g003602m.g, orange1.1g023819m.g,
orange1.1g002677m.g, orange1.1g048198m.g, orange1.1g045918m.g, orange1.1g018903m.g, orange1.1g005102m.g, orange1.1g014750m.g, orange1.1g037627m.g, orange1.1g038152m.g, orange1.1g019891m.g, orange1.1g035940m.g, orange1.1g013090m.g, orange1.1g004985m.g, orange1.1g043618m.g, orange1.1g036540m.g, orange1.1g003732m.g, orange1.1g026015m.g, orange1.1g017956m.g, orange1.1g034400m.g, orange1.1g006944m.g, orange1.1g002497m.g, orange1.1g030101m.g, orange1.1g048190m.g, orange1.1g014612m.g, orange1.1g047550m.g, orange1.1g025240m.g,
orange1.1g030557m.g, orange1.1g012376m.g, orange1.1g037298m.g, orange1.1g017994m.g, orange1.1g009750m.g, orange1.1g008293m.g, orange1.1g018021m.g, orange1.1g028306m.g, orange1.1g036591m.g, orange1.1g032227m.g, orange1.1g027662m.g, orange1.1g048777m.g, orange1.1g002167m.g, orange1.1g043153m.g, orange1.1g025998m.g, orange1.1g008463m.g, orange1.1g023543m.g, orange1.1g014514m.g, orange1.1g000748m.g, orange1.1g001872m.g, orange1.1g017332m.g, orange1.1g013363m.g, orange1.1g024146m.g, orange1.1g046473m.g, orange1.1g039295m.g,
orange1.1g036319m.g, orange1.1g034107m.g, orange1.1g010674m.g, orange1.1g048598m.g, orange1.1g009107m.g, orange1.1g002496m.g, orange1.1g028649m.g, orange1.1g029131m.g, orange1.1g036465m.g, orange1.1g004453m.g, orange1.1g021287m.g, orange1.1g026690m.g, orange1.1g010834m.g, orange1.1g029005m.g, orange1.1g037586m.g, orange1.1g044007m.g, orange1.1g035560m.g, orange1.1g048760m.g, orange1.1g016288m.g, orange1.1g042714m.g, orange1.1g034748m.g, orange1.1g014980m.g, orange1.1g024592m.g, orange1.1g043517m.g, orange1.1g041567m.g,
orange1.1g036436m.g, orange1.1g031616m.g, orange1.1g008384m.g, orange1.1g017166m.g, orange1.1g010138m.g, orange1.1g000615m.g, orange1.1g001301m.g, orange1.1g040711m.g, orange1.1g045029m.g, orange1.1g044838m.g, orange1.1g035302m.g, orange1.1g009127m.g, orange1.1g031862m.g, orange1.1g012192m.g, orange1.1g008592m.g, orange1.1g027949m.g, orange1.1g045290m.g, orange1.1g044828m.g, orange1.1g025740m.g, orange1.1g011063m.g, orange1.1g032189m.g, orange1.1g034644m.g, orange1.1g027928m.g, orange1.1g047762m.g, orange1.1g016790m.g,
orange1.1g009561m.g, orange1.1g000241m.g, orange1.1g016160m.g, orange1.1g047239m.g, orange1.1g044636m.g, orange1.1g034474m.g, orange1.1g013063m.g, orange1.1g006550m.g, orange1.1g027687m.g, orange1.1g039532m.g, orange1.1g015853m.g, orange1.1g031982m.g, orange1.1g041001m.g, orange1.1g029576m.g, orange1.1g043881m.g, orange1.1g025071m.g, orange1.1g035762m.g, orange1.1g037704m.g, orange1.1g008880m.g, orange1.1g008301m.g, orange1.1g001297m.g, orange1.1g048286m.g, orange1.1g043672m.g, orange1.1g040103m.g, orange1.1g038068m.g,
orange1.1g039217m.g, orange1.1g035171m.g, orange1.1g034087m.g, orange1.1g000395m.g, orange1.1g023325m.g, orange1.1g016655m.g, orange1.1g028926m.g, orange1.1g014018m.g, orange1.1g035516m.g, orange1.1g031211m.g, orange1.1g036405m.g, orange1.1g009367m.g, orange1.1g001554m.g, orange1.1g029617m.g, orange1.1g045721m.g, orange1.1g040097m.g, orange1.1g044813m.g, orange1.1g028419m.g, orange1.1g035678m.g, orange1.1g027328m.g, orange1.1g000651m.g, orange1.1g048814m.g, orange1.1g035827m.g, orange1.1g040610m.g, orange1.1g042346m.g,
orange1.1g005036m.g, orange1.1g000350m.g, orange1.1g031129m.g, orange1.1g015170m.g, orange1.1g035842m.g, orange1.1g012871m.g, orange1.1g000847m.g, orange1.1g001952m.g, orange1.1g045410m.g, orange1.1g043324m.g, orange1.1g025665m.g, orange1.1g046606m.g, orange1.1g021974m.g, orange1.1g021550m.g, orange1.1g009574m.g, orange1.1g027900m.g, orange1.1g041370m.g, orange1.1g033574m.g, orange1.1g005158m.g, orange1.1g044842m.g, orange1.1g047269m.g, orange1.1g035653m.g, orange1.1g001171m.g, orange1.1g009376m.g, orange1.1g002884m.g,
orange1.1g005316m.g, orange1.1g021091m.g, orange1.1g000462m.g, orange1.1g034471m.g, orange1.1g041860m.g, orange1.1g026519m.g, orange1.1g043761m.g, orange1.1g048183m.g, orange1.1g017299m.g, orange1.1g039492m.g, orange1.1g003534m.g, orange1.1g020905m.g, orange1.1g001822m.g, orange1.1g001007m.g, orange1.1g024786m.g, orange1.1g047864m.g, orange1.1g040420m.g, orange1.1g014143m.g, orange1.1g009348m.g, orange1.1g044301m.g, orange1.1g037284m.g, orange1.1g030560m.g, orange1.1g048533m.g, orange1.1g019215m.g, orange1.1g015323m.g,
orange1.1g003580m.g, orange1.1g022683m.g, orange1.1g036024m.g, orange1.1g008325m.g, orange1.1g028568m.g, orange1.1g002638m.g, orange1.1g034603m.g, orange1.1g035422m.g, orange1.1g005183m.g, orange1.1g003865m.g, orange1.1g038470m.g, orange1.1g021672m.g, orange1.1g013511m.g, orange1.1g035538m.g, orange1.1g012359m.g, orange1.1g039596m.g, orange1.1g047188m.g, orange1.1g017822m.g, orange1.1g022464m.g, orange1.1g007776m.g, orange1.1g016050m.g, orange1.1g029206m.g, orange1.1g027996m.g, orange1.1g017599m.g, orange1.1g026981m.g,
orange1.1g046957m.g, orange1.1g031775m.g, orange1.1g010394m.g, orange1.1g045679m.g, orange1.1g008939m.g, orange1.1g031251m.g, orange1.1g009349m.g, orange1.1g009913m.g, orange1.1g047473m.g, orange1.1g025081m.g, orange1.1g044919m.g, orange1.1g042977m.g, orange1.1g048072m.g, orange1.1g033245m.g, orange1.1g034970m.g, orange1.1g002877m.g, orange1.1g033273m.g, orange1.1g021146m.g, orange1.1g002640m.g, orange1.1g047002m.g, orange1.1g033379m.g, orange1.1g000179m.g, orange1.1g030625m.g, orange1.1g016363m.g, orange1.1g002094m.g,
orange1.1g016497m.g, orange1.1g021834m.g, orange1.1g015752m.g, orange1.1g028984m.g, orange1.1g035443m.g, orange1.1g048330m.g, orange1.1g045683m.g, orange1.1g018791m.g, orange1.1g047313m.g, orange1.1g014477m.g, orange1.1g031840m.g, orange1.1g031279m.g, orange1.1g011469m.g, orange1.1g024499m.g, orange1.1g016270m.g, orange1.1g032513m.g, orange1.1g002333m.g, orange1.1g012520m.g, orange1.1g030289m.g, orange1.1g044018m.g, orange1.1g013051m.g, orange1.1g038952m.g, orange1.1g008255m.g, orange1.1g007420m.g, orange1.1g008668m.g,
orange1.1g039655m.g, orange1.1g014147m.g, orange1.1g026240m.g, orange1.1g025970m.g, orange1.1g021960m.g, orange1.1g037902m.g, orange1.1g047398m.g, orange1.1g036770m.g, orange1.1g047108m.g, orange1.1g006663m.g, orange1.1g028863m.g, orange1.1g016422m.g, orange1.1g024620m.g, orange1.1g015736m.g, orange1.1g000421m.g, orange1.1g013191m.g, orange1.1g037696m.g, orange1.1g033244m.g, orange1.1g017699m.g, orange1.1g019514m.g, orange1.1g034104m.g, orange1.1g001617m.g, orange1.1g004856m.g, orange1.1g011819m.g, orange1.1g003939m.g,
orange1.1g035106m.g, orange1.1g024845m.g, orange1.1g046370m.g, orange1.1g016105m.g, orange1.1g002238m.g, orange1.1g029220m.g, orange1.1g019404m.g, orange1.1g039926m.g, orange1.1g036257m.g, orange1.1g034299m.g, orange1.1g045947m.g, orange1.1g018085m.g, orange1.1g035778m.g, orange1.1g027093m.g, orange1.1g007850m.g, orange1.1g011522m.g, orange1.1g047253m.g, orange1.1g014365m.g, orange1.1g033423m.g, orange1.1g013752m.g, orange1.1g006812m.g, orange1.1g010436m.g, orange1.1g034509m.g, orange1.1g018154m.g, orange1.1g001687m.g,
orange1.1g030559m.g, orange1.1g048152m.g, orange1.1g028851m.g, orange1.1g027310m.g, orange1.1g043867m.g, orange1.1g000024m.g, orange1.1g012231m.g, orange1.1g045355m.g, orange1.1g009301m.g, orange1.1g008017m.g, orange1.1g043224m.g, orange1.1g022867m.g, orange1.1g034361m.g, orange1.1g040465m.g, orange1.1g017961m.g, orange1.1g023066m.g, orange1.1g002926m.g, orange1.1g001565m.g, orange1.1g037987m.g, orange1.1g029808m.g, orange1.1g035394m.g, orange1.1g042013m.g, orange1.1g010997m.g, orange1.1g040258m.g, orange1.1g022284m.g,
orange1.1g032071m.g, orange1.1g028583m.g, orange1.1g026219m.g, orange1.1g002816m.g, orange1.1g034060m.g, orange1.1g040333m.g, orange1.1g027720m.g, orange1.1g029573m.g, orange1.1g035415m.g, orange1.1g026912m.g, orange1.1g035254m.g, orange1.1g047377m.g, orange1.1g034276m.g, orange1.1g047987m.g, orange1.1g021654m.g, orange1.1g039744m.g, orange1.1g046329m.g, orange1.1g024814m.g, orange1.1g003241m.g, orange1.1g014103m.g, orange1.1g021047m.g, orange1.1g032953m.g, orange1.1g042500m.g, orange1.1g001056m.g, orange1.1g015695m.g,
orange1.1g019760m.g, orange1.1g022671m.g, orange1.1g010607m.g, orange1.1g047089m.g, orange1.1g043289m.g, orange1.1g001174m.g, orange1.1g006741m.g, orange1.1g006828m.g, orange1.1g013484m.g, orange1.1g009392m.g, orange1.1g029175m.g, orange1.1g019046m.g, orange1.1g007260m.g, orange1.1g021903m.g, orange1.1g010526m.g, orange1.1g011986m.g, orange1.1g006494m.g, orange1.1g038019m.g, orange1.1g040825m.g, orange1.1g034998m.g, orange1.1g020177m.g, orange1.1g019843m.g, orange1.1g021751m.g, orange1.1g036528m.g, orange1.1g038562m.g,
orange1.1g002355m.g, orange1.1g045209m.g, orange1.1g032077m.g, orange1.1g038510m.g, orange1.1g048601m.g, orange1.1g010012m.g, orange1.1g008677m.g, orange1.1g028482m.g, orange1.1g028417m.g, orange1.1g033761m.g, orange1.1g038969m.g, orange1.1g019663m.g, orange1.1g004109m.g, orange1.1g026202m.g, orange1.1g034619m.g, orange1.1g003825m.g, orange1.1g036637m.g, orange1.1g048568m.g, orange1.1g002446m.g, orange1.1g009779m.g, orange1.1g021753m.g, orange1.1g027699m.g, orange1.1g017919m.g, orange1.1g041436m.g, orange1.1g001820m.g,
orange1.1g018716m.g, orange1.1g044832m.g, orange1.1g047584m.g, orange1.1g039585m.g, orange1.1g035565m.g, orange1.1g006322m.g, orange1.1g010049m.g, orange1.1g044766m.g, orange1.1g014400m.g, orange1.1g006231m.g, orange1.1g007327m.g, orange1.1g032328m.g, orange1.1g047813m.g, orange1.1g007960m.g, orange1.1g033214m.g, orange1.1g018916m.g, orange1.1g046408m.g, orange1.1g042443m.g, orange1.1g017187m.g, orange1.1g006833m.g, orange1.1g043920m.g, orange1.1g025413m.g, orange1.1g040440m.g, orange1.1g036071m.g, orange1.1g039894m.g,
orange1.1g044691m.g, orange1.1g010203m.g, orange1.1g038669m.g, orange1.1g030128m.g, orange1.1g022177m.g, orange1.1g027751m.g, orange1.1g036624m.g, orange1.1g039982m.g, orange1.1g044672m.g, orange1.1g040581m.g, orange1.1g044181m.g, orange1.1g042836m.g, orange1.1g029412m.g, orange1.1g014513m.g, orange1.1g044572m.g, orange1.1g048475m.g, orange1.1g046949m.g, orange1.1g044017m.g, orange1.1g045877m.g, orange1.1g002390m.g, orange1.1g024203m.g, orange1.1g043898m.g, orange1.1g003717m.g, orange1.1g047104m.g, orange1.1g014189m.g,
orange1.1g044020m.g, orange1.1g008680m.g, orange1.1g004703m.g, orange1.1g033455m.g, orange1.1g001127m.g, orange1.1g009191m.g, orange1.1g039553m.g, orange1.1g003587m.g, orange1.1g047697m.g, orange1.1g008109m.g, orange1.1g012725m.g, orange1.1g028027m.g, orange1.1g007182m.g, orange1.1g035952m.g, orange1.1g025551m.g, orange1.1g035611m.g, orange1.1g031034m.g, orange1.1g003954m.g, orange1.1g010748m.g, orange1.1g030349m.g, orange1.1g038104m.g, orange1.1g038519m.g, orange1.1g039402m.g, orange1.1g027710m.g, orange1.1g045080m.g,
orange1.1g022328m.g, orange1.1g030029m.g, orange1.1g028441m.g, orange1.1g001970m.g, orange1.1g004592m.g, orange1.1g035364m.g, orange1.1g040215m.g, orange1.1g038850m.g, orange1.1g023105m.g, orange1.1g008423m.g, orange1.1g038258m.g, orange1.1g047290m.g, orange1.1g045200m.g, orange1.1g041371m.g, orange1.1g006301m.g, orange1.1g013213m.g, orange1.1g048016m.g, orange1.1g035248m.g, orange1.1g025957m.g, orange1.1g035225m.g, orange1.1g011120m.g, orange1.1g045117m.g, orange1.1g035463m.g, orange1.1g009176m.g, orange1.1g041717m.g,
orange1.1g030371m.g, orange1.1g004736m.g, orange1.1g002063m.g, orange1.1g015555m.g, orange1.1g030247m.g, orange1.1g018097m.g, orange1.1g028239m.g, orange1.1g045469m.g, orange1.1g000647m.g, orange1.1g018813m.g, orange1.1g012439m.g, orange1.1g010439m.g, orange1.1g014983m.g, orange1.1g013903m.g, orange1.1g001339m.g, orange1.1g017150m.g, orange1.1g036744m.g, orange1.1g042293m.g, orange1.1g036123m.g, orange1.1g041100m.g, orange1.1g023060m.g, orange1.1g000687m.g, orange1.1g008837m.g, orange1.1g015859m.g, orange1.1g001666m.g,
orange1.1g003653m.g, orange1.1g011564m.g, orange1.1g017247m.g, orange1.1g038352m.g, orange1.1g017627m.g, orange1.1g014789m.g, orange1.1g044951m.g, orange1.1g005260m.g, orange1.1g019909m.g, orange1.1g000734m.g, orange1.1g041149m.g, orange1.1g044218m.g, orange1.1g013943m.g, orange1.1g005554m.g, orange1.1g004780m.g, orange1.1g048396m.g, orange1.1g035319m.g, orange1.1g030453m.g, orange1.1g045134m.g, orange1.1g008737m.g, orange1.1g038062m.g, orange1.1g007132m.g, orange1.1g041812m.g, orange1.1g001313m.g, orange1.1g040323m.g,
orange1.1g018078m.g, orange1.1g043700m.g, orange1.1g020811m.g, orange1.1g027031m.g, orange1.1g018008m.g, orange1.1g011186m.g, orange1.1g037165m.g, orange1.1g002204m.g, orange1.1g031825m.g, orange1.1g026272m.g, orange1.1g040980m.g, orange1.1g028111m.g, orange1.1g032372m.g, orange1.1g046355m.g, orange1.1g033412m.g, orange1.1g044652m.g, orange1.1g008225m.g, orange1.1g000428m.g, orange1.1g024965m.g, orange1.1g043095m.g, orange1.1g003196m.g, orange1.1g040256m.g, orange1.1g011050m.g, orange1.1g000706m.g, orange1.1g029447m.g,
orange1.1g025298m.g, orange1.1g029574m.g, orange1.1g044346m.g, orange1.1g035767m.g, orange1.1g026712m.g, orange1.1g021990m.g, orange1.1g023081m.g, orange1.1g014562m.g, orange1.1g048720m.g, orange1.1g012860m.g, orange1.1g010923m.g, orange1.1g033523m.g, orange1.1g000053m.g, orange1.1g008715m.g, orange1.1g004963m.g, orange1.1g001921m.g, orange1.1g048387m.g, orange1.1g041927m.g, orange1.1g045553m.g, orange1.1g034927m.g, orange1.1g017236m.g, orange1.1g021432m.g, orange1.1g036938m.g, orange1.1g024346m.g, orange1.1g007467m.g,
orange1.1g015823m.g, orange1.1g039493m.g, orange1.1g008981m.g, orange1.1g038783m.g, orange1.1g010206m.g, orange1.1g036209m.g, orange1.1g007826m.g, orange1.1g027783m.g, orange1.1g018028m.g, orange1.1g015989m.g, orange1.1g007507m.g, orange1.1g004881m.g, orange1.1g015876m.g, orange1.1g041038m.g, orange1.1g048612m.g, orange1.1g041043m.g, orange1.1g010979m.g, orange1.1g039471m.g, orange1.1g019235m.g, orange1.1g016512m.g, orange1.1g023287m.g, orange1.1g018724m.g, orange1.1g029132m.g, orange1.1g038903m.g, orange1.1g048106m.g,
orange1.1g046496m.g, orange1.1g014753m.g, orange1.1g019272m.g, orange1.1g038172m.g, orange1.1g011867m.g, orange1.1g024897m.g, orange1.1g045393m.g, orange1.1g013389m.g, orange1.1g025078m.g, orange1.1g019418m.g, orange1.1g004403m.g, orange1.1g013613m.g, orange1.1g026143m.g, orange1.1g039554m.g, orange1.1g042712m.g, orange1.1g044108m.g, orange1.1g021995m.g, orange1.1g012745m.g, orange1.1g040075m.g, orange1.1g037134m.g, orange1.1g041575m.g, orange1.1g026210m.g, orange1.1g026781m.g, orange1.1g029277m.g, orange1.1g041612m.g,
orange1.1g007071m.g, orange1.1g034647m.g, orange1.1g015109m.g, orange1.1g016542m.g, orange1.1g005058m.g, orange1.1g018218m.g, orange1.1g002814m.g, orange1.1g038961m.g, orange1.1g014135m.g, orange1.1g036178m.g, orange1.1g041622m.g, orange1.1g002731m.g, orange1.1g004728m.g, orange1.1g012788m.g, orange1.1g048554m.g, orange1.1g016021m.g, orange1.1g001541m.g, orange1.1g015151m.g, orange1.1g003439m.g, orange1.1g008964m.g, orange1.1g001827m.g, orange1.1g004810m.g, orange1.1g000517m.g, orange1.1g023053m.g, orange1.1g048175m.g,
orange1.1g008307m.g, orange1.1g037649m.g, orange1.1g039139m.g, orange1.1g003661m.g, orange1.1g002690m.g, orange1.1g005072m.g, orange1.1g032072m.g, orange1.1g044567m.g, orange1.1g045724m.g, orange1.1g023707m.g, orange1.1g043021m.g, orange1.1g015594m.g, orange1.1g024265m.g, orange1.1g004790m.g, orange1.1g038569m.g, orange1.1g029362m.g, orange1.1g038386m.g, orange1.1g034360m.g, orange1.1g004600m.g, orange1.1g029199m.g, orange1.1g028590m.g, orange1.1g046552m.g, orange1.1g042470m.g, orange1.1g006141m.g, orange1.1g037663m.g,
orange1.1g033549m.g, orange1.1g002562m.g, orange1.1g002483m.g, orange1.1g045866m.g, orange1.1g037705m.g, orange1.1g001179m.g, orange1.1g006291m.g, orange1.1g016176m.g, orange1.1g000864m.g, orange1.1g019677m.g, orange1.1g047790m.g, orange1.1g010325m.g, orange1.1g004723m.g, orange1.1g038353m.g, orange1.1g030971m.g, orange1.1g002941m.g, orange1.1g017178m.g, orange1.1g020881m.g, orange1.1g009362m.g, orange1.1g037071m.g, orange1.1g021312m.g, orange1.1g014837m.g, orange1.1g037966m.g, orange1.1g008632m.g, orange1.1g007735m.g,
orange1.1g013300m.g, orange1.1g009850m.g, orange1.1g000366m.g, orange1.1g028679m.g, orange1.1g034484m.g, orange1.1g047499m.g, orange1.1g044414m.g, orange1.1g021626m.g, orange1.1g027494m.g, orange1.1g023210m.g, orange1.1g010454m.g, orange1.1g005906m.g, orange1.1g041035m.g, orange1.1g018738m.g, orange1.1g015368m.g, orange1.1g001332m.g, orange1.1g000632m.g, orange1.1g001238m.g, orange1.1g021523m.g, orange1.1g005683m.g, orange1.1g008879m.g, orange1.1g007691m.g, orange1.1g005851m.g, orange1.1g033730m.g, orange1.1g028438m.g,
orange1.1g015317m.g, orange1.1g008037m.g, orange1.1g043138m.g, orange1.1g028328m.g, orange1.1g012209m.g, orange1.1g031068m.g, orange1.1g036606m.g, orange1.1g004805m.g, orange1.1g000878m.g, orange1.1g030687m.g, orange1.1g020447m.g, orange1.1g041705m.g, orange1.1g014650m.g, orange1.1g026816m.g, orange1.1g004377m.g, orange1.1g044601m.g, orange1.1g001969m.g, orange1.1g037682m.g, orange1.1g007862m.g, orange1.1g047699m.g, orange1.1g041824m.g, orange1.1g023687m.g, orange1.1g037479m.g, orange1.1g040996m.g, orange1.1g040736m.g,
orange1.1g017825m.g, orange1.1g022955m.g, orange1.1g044425m.g, orange1.1g002360m.g, orange1.1g010802m.g, orange1.1g002596m.g, orange1.1g014412m.g, orange1.1g041801m.g, orange1.1g021792m.g, orange1.1g046436m.g, orange1.1g006522m.g, orange1.1g035522m.g, orange1.1g026556m.g, orange1.1g008852m.g, orange1.1g028783m.g, orange1.1g006702m.g, orange1.1g040945m.g, orange1.1g034014m.g, orange1.1g037693m.g, orange1.1g009383m.g, orange1.1g033760m.g, orange1.1g004853m.g, orange1.1g032170m.g, orange1.1g035514m.g, orange1.1g016543m.g,
orange1.1g027564m.g, orange1.1g037425m.g, orange1.1g012476m.g, orange1.1g032059m.g, orange1.1g045086m.g, orange1.1g018034m.g, orange1.1g016322m.g, orange1.1g036021m.g, orange1.1g007025m.g, orange1.1g000562m.g, orange1.1g015430m.g, orange1.1g039551m.g, orange1.1g029494m.g, orange1.1g006806m.g, orange1.1g046580m.g, orange1.1g005245m.g, orange1.1g048800m.g, orange1.1g033263m.g, orange1.1g014739m.g, orange1.1g036820m.g, orange1.1g045675m.g, orange1.1g012459m.g, orange1.1g001707m.g, orange1.1g008539m.g, orange1.1g010273m.g,
orange1.1g010447m.g, orange1.1g042703m.g, orange1.1g012605m.g, orange1.1g024757m.g, orange1.1g035080m.g, orange1.1g037279m.g, orange1.1g001638m.g, orange1.1g008305m.g, orange1.1g037244m.g, orange1.1g024122m.g, orange1.1g046051m.g, orange1.1g025990m.g, orange1.1g040522m.g, orange1.1g001310m.g, orange1.1g040780m.g, orange1.1g043997m.g, orange1.1g047455m.g, orange1.1g012625m.g, orange1.1g025613m.g, orange1.1g010519m.g, orange1.1g037049m.g, orange1.1g043350m.g, orange1.1g035245m.g, orange1.1g015955m.g, orange1.1g029033m.g,
orange1.1g048503m.g, orange1.1g036031m.g, orange1.1g012938m.g, orange1.1g043764m.g, orange1.1g001566m.g, orange1.1g015817m.g, orange1.1g007455m.g, orange1.1g037497m.g, orange1.1g030655m.g, orange1.1g021635m.g, orange1.1g011349m.g, orange1.1g047149m.g, orange1.1g038084m.g, orange1.1g039902m.g, orange1.1g038077m.g, orange1.1g004693m.g, orange1.1g022581m.g, orange1.1g044879m.g, orange1.1g045761m.g, orange1.1g015339m.g, orange1.1g042846m.g, orange1.1g008714m.g, orange1.1g027214m.g, orange1.1g021503m.g, orange1.1g022353m.g,
orange1.1g032045m.g, orange1.1g037286m.g, orange1.1g037798m.g, orange1.1g019411m.g, orange1.1g005504m.g, orange1.1g046997m.g, orange1.1g036001m.g, orange1.1g012223m.g, orange1.1g039983m.g, orange1.1g009080m.g, orange1.1g042660m.g, orange1.1g048476m.g, orange1.1g006464m.g, orange1.1g031799m.g, orange1.1g029405m.g, orange1.1g009123m.g, orange1.1g033832m.g, orange1.1g048487m.g, orange1.1g011581m.g, orange1.1g026901m.g, orange1.1g001061m.g, orange1.1g015573m.g, orange1.1g003469m.g, orange1.1g042060m.g, orange1.1g042174m.g,
orange1.1g022782m.g, orange1.1g040727m.g, orange1.1g044997m.g, orange1.1g015152m.g, orange1.1g018651m.g, orange1.1g016299m.g, orange1.1g003411m.g, orange1.1g013002m.g, orange1.1g043989m.g, orange1.1g045662m.g, orange1.1g048295m.g, orange1.1g039244m.g, orange1.1g014029m.g, orange1.1g005372m.g, orange1.1g013014m.g, orange1.1g032784m.g, orange1.1g037942m.g, orange1.1g042138m.g, orange1.1g047021m.g, orange1.1g032337m.g, orange1.1g040150m.g, orange1.1g003495m.g, orange1.1g013075m.g, orange1.1g036944m.g, orange1.1g026264m.g

Regulon: orange1.1g018368m.g targets
